Pathway: Mannose type O-glycan biosynthesis - Podospora pseudopauciseta
KEGG pathway ppsp00515
Organism: Podospora pseudopauciseta (Eukaryotes > Fungi > Ascomycetes > Sordariomycetes)
Genes are placed on KEGG's reference pathway by orthology. The organism may not use every step.
Only part of this genome's gene assignments is listed here.
Class: Metabolism > Glycan biosynthesis and metabolism

Biosynthesis of mammalian O-mannosyl glycans is initiated by the transfer of mannose from mannose-P-Dol to serine or threonine residue, followed by extensions with N-acetylglucosamine (GlcNAc) and galactose (Gal) to generate core M1, M2 and M3 glycans. Core M1 and M2 glycans can then be further attached by fucose residues, sialic acid terminals and sulfatded glucuroinc acid terminals. Core M3 glycan is involved in the synthesis of alpha-dystroglycan, a heavily glycosylated protein found in muscle and brain tissues. Core M3 glycan contains a tandem repeat of ribitol 5-phosphate (Rbo5P) and -alpha3-GlcA-beta3-Xyl- repeating structures. Defects of genes encoding core glycans and modified core M3 glycans are associated with various congenital diseases, such as muscular dystrophies caused by reduced O-mannosylation of alpha-dystroglycan in skeletal muscles.

Reactions
- Dolichyl phosphate D-mannose + [Protein]-L-serine => (Man)1 (Ser/Thr)1. Dolichyl phosphate D-mannose + [Protein]-L-serine <=> Dolichyl phosphate + G13027 (R07620, EC 2.4.1.109). Catalysed by dolichyl-phosphate-mannose-protein mannosyltransferase: PMT4 (QC763_112480), PMT1 (QC763_120990), PMT2 (QC763_306880).
